Protein biosynthesis > ribosome biogenesis > rRNA biosynthesis > post-transcriptional rRNA modification > methylation > rRNA guanosine methyltransferase (RID2/Bud23/WBSCR22)
Oryza brachyantha, MapMan bin assignment (PLAZA 5.0)

Identifier: 17.1.1.2.1.4
Parent bin: Protein biosynthesis > ribosome biogenesis > rRNA biosynthesis > post-transcriptional rRNA modification > methylation

Genes assigned to this bin (1):
- LOC102709819 (18S rRNA (guanine-N(7))-methyltransferase RID2)
